Organism: Mus musculus
Source: Rat Genome Database disease ontology annotations
Evidence codes: ISO sequence orthology

Genes annotated directly (2):
- Eya1 (EYA transcriptional coactivator and phosphatase 1): ISO from ClinVar PMID:25741868
- Ftl1 (ferritin light polypeptide 1): ISO from CTD; ISO from OMIM; ISO from ClinVar PMID:10383191; 2 more

Disease: hyperferritinemia-cataract syndrome
A syndrome characterized by elevated circulating levels of ferritin without iron overload and early onset cataracts that has material basis in heterozygous mutation in the iron responsive element in the 5-prime noncoding region of FTL on 19q13.33.
Identifier: DOID:0111256
Synonyms: Bonneau-Beaumont syndrome; dominant hyperferritinemia and cataract; hereditary hyperferritinemia-cataract syndrome; hereditary hyperferritinemia with congenital cataracts; HHCS; HRFTC
Parent terms: is a autosomal dominant disease; is a syndrome; is a cataract; is a Hyperferritinemia
